Iron-sulfur cluster biosynthesis in Rheinheimera nanhaiensis E407-8

Class: Cofactor biosynthesis. Proteins placed by automatic annotation (unreviewed entries).

Member: cysteine desulfurase (EC 2.8.1.7). Genes: iscS (RNAN_0713, I1DUL6)
  (sulfur carrier)-H + L-cysteine = (sulfur carrier)-SH + L-alanine [RHEA:43892]
